Carbohydrate-active enzymes of one genome, by CAZy family (locus or protein name [GenBank protein]).
Glycoside Hydrolases (GH) in 62 proteins; GlycosylTransferases (GT) in 42 proteins; Polysaccharide Lyases (PL) in 1 proteins; Carbohydrate Esterases (CE) in 5 proteins; Carbohydrate-Binding Modules (CBM) in 12 proteins

GH1 (9): AWV59_13280 [ASR26521.1]; AWV59_17155 [ASR27230.1]; AWV59_07035 [ASR25370.1]; AWV59_12675 [ASR26415.1]; AWV59_19835 [ASR27731.1]; AWV59_18480 [ASR27473.1]; AWV59_19410 [ASR27650.1]; AWV59_15925 [ASR27002.1]; AWV59_18565 [ASR27490.1]
GH2 (2): AWV59_09545 [ASR25835.1]; AWV59_10985 (LacZ) [ASR26100.1]
GH3 (3): AWV59_17975 [ASR27382.1]; AWV59_08340 [ASR25618.1]; AWV59_15885 [ASR26995.1]
GH4 (5): AWV59_23200 [ASR28358.1]; AWV59_11355 [ASR26169.1]; AWV59_23560 [ASR28425.1]; AWV59_09100 [ASR25755.1]; AWV59_00800 [ASR24238.1]
GH5+CBM35 (1): AWV59_18570 [ASR27491.1]
GH8 (2): AWV59_22515 [ASR28232.1]; AWV59_22555 [ASR28239.1]
GH13 (4): AWV59_15170 [ASR26867.1]; AWV59_22790 (MalS) [ASR28281.1]; AWV59_12055 [ASR26296.1]; AWV59_01530 [ASR24363.1]
GH18 (1): AWV59_08880 [ASR25713.1]
GH23 (5): AWV59_17420 [ASR27282.1]; AWV59_14540 (EmtA) [ASR26752.1]; AWV59_20195 (MltC) [ASR27802.1]; AWV59_00490 [ASR24182.1]; AWV59_02495 [ASR28683.1]
GH23+CBM50+CBM50 (1): AWV59_03660 (MltD) [ASR24749.1]
GH31 (2): AWV59_07060 [ASR25375.1]; AWV59_23210 [ASR28360.1]
GH32 (2): AWV59_19470 [ASR27662.1]; AWV59_05225 [ASR25040.1]
GH36 (1): AWV59_24105 [ASR28527.1]
GH37 (2): AWV59_14520 (TreA) [ASR26748.1]; AWV59_22445 (TreF) [ASR28218.1]
GH42 (2): AWV59_01350 [ASR24330.1]; AWV59_04800 [ASR24960.1]
GH43 (1): AWV59_03080 [ASR24646.1]
GH43+CBM91 (2): AWV59_20290 [ASR27817.1]; AWV59_01765 [ASR24405.1]
GH53 (1): AWV59_04795 [ASR24959.1]
GH77 (1): AWV59_22030 (MalQ) [ASR28141.1]
GH78 (1): AWV59_12310 [ASR26344.1]
GH102 (1): AWV59_19045 (MltA) [ASR27581.1]
GH103 (1): AWV59_18360 [ASR27449.1]
GH104 (1): AWV59_09870 [ASR25893.1]
GH105 (1): AWV59_15010 [ASR26840.1]
GH127 (1): AWV59_22815 [ASR28286.1]
GH186 (2): AWV59_08130 (MdoG) [ASR25577.1]; AWV59_12595 (MdoD) [ASR26400.1]
GHnc (2): AWV59_22785 [ASR28280.1]; AWV59_08295 [ASR25609.1]
GT2 (11): AWV59_23005 [ASR28324.1]; AWV59_15560 [ASR26937.1]; AWV59_22995 [ASR28322.1]; AWV59_22330 [ASR28197.1]; AWV59_09575 [ASR25841.1]; AWV59_22575 [ASR28242.1]; AWV59_22930 [ASR28309.1]; AWV59_00860 [ASR24246.1]; AWV59_08135 [ASR25578.1]; AWV59_22525 (BcsA) [ASR28233.1]; AWV59_15570 [ASR26939.1]
GT4 (3): AWV59_15565 [ASR26938.1]; AWV59_22985 [ASR28320.1]; AWV59_22990 [ASR28321.1]
GT5 (1): AWV59_22070 (GlgA) [ASR28149.1]
GT9 (5): AWV59_22970 [ASR28317.1]; AWV59_22955 [ASR28314.1]; AWV59_22950 [ASR28313.1]; AWV59_22980 [ASR28319.1]; AWV59_08725 [ASR25686.1]
GT19 (1): AWV59_03515 (LpxB) [ASR24725.1]
GT20 (1): AWV59_15025 [ASR26843.1]
GT26 (1): AWV59_24555 [ASR28608.1]
GT28 (1): AWV59_02975 (MurG) [ASR24625.1]
GT30 (1): AWV59_23000 [ASR28323.1]
GT35 (3): AWV59_22035 [ASR28142.1]; AWV59_07795 [ASR25513.1]; AWV59_22065 [ASR28148.1]
GT51 (4): AWV59_21930 (MrcA) [ASR28123.1]; AWV59_03360 (MrcB) [ASR24697.1]; AWV59_17270 [ASR27253.1]; AWV59_21190 (MtgA) [ASR27985.1]
GT56 (1): AWV59_24545 [ASR28606.1]
GT73 (1): AWV59_22960 [ASR28315.1]
GT83 (1): AWV59_22315 (ArnT) [ASR28194.1]
GT99+GT102+GT103 (1): AWV59_15500 [ASR26925.1]
GT119 (2): AWV59_02970 [ASR24624.1]; AWV59_06090 [ASR25209.1]
GT120 (1): AWV59_24550 [ASR28607.1]
GT121 (1): AWV59_22965 [ASR28316.1]
PL22 (1): AWV59_19500 [ASR27668.1]
CE4 (1): AWV59_11800 [ASR26248.1]
CE4+GH153 (1): AWV59_00865 (PgaB) [ASR28666.1]
CE8 (1): AWV59_06730 [ASR25312.1]
CE9 (1): AWV59_06250 (NagA) [ASR25232.1]
CE11 (1): AWV59_03005 (LpxC) [ASR24631.1]
CBM34+GH13 (1): AWV59_04345 [ASR24874.1]
CBM41+CBM48+GH13 (1): AWV59_03340 [ASR24694.1]
CBM48+GH13 (2): AWV59_22080 [ASR28151.1]; AWV59_22085 [ASR28152.1]
CBM50 (3): AWV59_14920 [ASR26823.1]; AWV59_19765 [ASR27717.1]; AWV59_18725 (NlpD) [ASR27520.1]

Name of this entry: Klebsiella quasipneumoniae HKUOPJ4.